phaeogem Laminaria digitata MALE: Reactions with no subsystem (part 23 of 26)
Organism: Laminaria digitata
1494 reactions and 8604 genes.

reaction | equation | compartment | EC | gene rule | PMID
RXN-22516 | hydroxyacetone + NADPH + H+ -> (S)-propane-1,2-diol + NADP+ | cytosol | - | L_digitata_M_contig5878_2_1 | -
RXN-22602 | linarin + H2O -> tilianin + β-L-rhamnopyranose | cytosol | - | L_digitata_M_contig141127_1_1 | -
RXN-22605 | (S)-lactate + H+ -> (S)-lactic acid | cytosol | - | - | -
RXN-22608 | UDP-N-acetyl-α-D-muramoyl-L-alanyl-γ-D-glutamyl-meso-2,6-diaminopimelate + D-alanyl-D-lactate + ATP -> ADP + H+ + UDP-N-acetyl-α-D-muramoyl-L-alanyl-γ-D-glutamyl-meso-2,6-diaminopimeloyl-D-alanyl-D-lactate + phosphate | cytosol | - | (L_digitata_M_contig57415_2_1 and L_digitata_M_contig116193_1_1) or (L_digitata_M_contig148852_1_1) or (L_digitata_M_contig146394_1_1) or (L_digitata_M_contig126320_1_1) | -
RXN-22610 | UDP-N-acetyl-α-D-muramoyl-L-alanyl-γ-D-glutamyl-meso-2,6-diaminopimeloyl-D-alanyl-D-lactate + di-trans,octa-cis-undecaprenyl phosphate -> Und-PP-Mur2Ac-L-Ala-γ-D-Glu-DAP-D-Ala-D-Lac + UMP | cytosol | - | (L_digitata_M_contig49541_1_1 and L_digitata_M_contig1799_6_1) or (L_digitata_M_contig78922_2_1 and L_digitata_M_contig57415_1_1 and L_digitata_M_contig127030_1_1) or (L_digitata_M_contig19535_2_1) | -
RXN-22611 | UDP-N-acetyl-α-D-glucosamine + Und-PP-Mur2Ac-L-Ala-γ-D-Glu-DAP-D-Ala-D-Lac -> β-D-GlcNAc-(1→4)-Mur2Ac(oyl-L-Ala-γ-D-Glu-DAP-D-Ala-D-Lac)-PP-Und + UDP + H+ | cytosol | - | L_digitata_M_contig74162_1_1 | -
RXN-22613 | H2O + β-D-GlcNAc-(1→4)-Mur2Ac(oyl-L-Ala-γ-D-Glu-DAP-D-Ala-D-Lac)-PP-Und -> H+ + ditrans,octacis-undecaprenyldiphospho-N-acetyl-(N-acetylglucosaminyl)muramate + L-alanyl-γ-D-glutamyl-meso-2,6-diaminopimeloyl-D-alanyl-D-lactate | cytosol | - | (L_digitata_M_contig153984_1_1) or (L_digitata_M_contig44291_1_1) or (L_digitata_M_contig82993_1_1) or (L_digitata_M_contig154979_1_1) or (L_digitata_M_contig120137_1_1) or (L_digitata_M_contig133599_1_1) or (L_digitata_M_contig101287_1_1) or (L_digitata_M_contig77807_1_1) or (L_digitata_M_contig67861_1_1) | -
RXN-22612 | a peptidoglycan (L. plantarum) + H2O -> a peptidoglycan with N-acetylmuramoyl-pentadepsipeptide at the non-reducing end (L. plantarum) + a peptidoglycan with N-acetyl-β-D-glucosamine at the reducing end (L. plantarum) | cytosol | - | (L_digitata_M_contig17164_3_1) or (L_digitata_M_contig17426_3_1) | -
UDP-N-acetyl-D-glucosamine:N-acetylmuramoyl-pentapeptide-diphosphoundecaprenol 4-beta-N-acetylglucosaminlytransferase | UDP-N-acetyl-α-D-glucosamine + a lipid I -> a lipid II + UDP + H+ | cytosol | - | L_digitata_M_contig74162_1_1 | -
N-acetylmuramic acid L-alanine amidase | a lipid II + H2O -> ditrans,octacis-undecaprenyldiphospho-N-acetyl-(N-acetylglucosaminyl)muramate + a peptidoglycan pentapeptide | cytosol | - | (L_digitata_M_contig153984_1_1) or (L_digitata_M_contig44291_1_1) or (L_digitata_M_contig82993_1_1) or (L_digitata_M_contig154979_1_1) or (L_digitata_M_contig120137_1_1) or (L_digitata_M_contig133599_1_1) or (L_digitata_M_contig101287_1_1) or (L_digitata_M_contig77807_1_1) or (L_digitata_M_contig67861_1_1) | -
RXN-14712 | a peptidoglycan + a lipid II -> a peptidoglycan + di-trans,octa-cis-undecaprenyl diphosphate | cytosol | - | (L_digitata_M_contig155006_1_1 and L_digitata_M_contig140470_1_1 and L_digitata_M_contig106589_1_1) or (L_digitata_M_contig123573_1_1) or (L_digitata_M_contig94723_1_1) or (L_digitata_M_contig56163_1_1) or (L_digitata_M_contig132074_1_1) or (L_digitata_M_contig128207_1_1) or (L_digitata_M_contig136755_1_1) or (L_digitata_M_contig109712_1_1) or (L_digitata_M_contig133599_2_1) or (L_digitata_M_contig149028_1_1) or (L_digitata_M_contig97211_2_1) or (L_digitata_M_contig69595_1_1) or (L_digitata_M_contig88209_2_1) or (L_digitata_M_contig47283_1_1) | -
1,4-N-acetylmuramidase | a peptidoglycan + H2O -> a peptidoglycan with N-acetylmuramoyl-pentapeptide at the reducing end + a peptidoglycan with N-acetyl-β-D-glucosamine at the non-reducing end | cytosol | - | (L_digitata_M_contig145643_1_1) or (L_digitata_M_contig101069_2_1) | -
BC1960 | a peptidoglycan + H2O -> a deacetylated peptidoglycan + acetate | cytosol | - | (L_digitata_M_contig82731_2_1) or (L_digitata_M_contig100203_1_1) or (L_digitata_M_contig73538_1_1) | -
RXN-22591 | a peptidoglycan + H2O -> a peptidoglycan with N-acetyl-β-D-glucosamine at the reducing end + a peptidoglycan with N-acetylmuramoyl-pentapeptide at the non-reducing end | cytosol | - | (L_digitata_M_contig17164_3_1) or (L_digitata_M_contig17426_3_1) | -
RXN-15521 | a nascent peptidoglycan with (L-alanyl-γ-D-glutamyl-L-lysyl-D-alanyl-D-alanine) pentapeptide + Und-PP-β-D-GlcNAc-(1->4)-MurNAc-L-Ala-γ-D-Glu-L-Lys-D-Ala-D-Ala <-> di-trans,octa-cis-undecaprenyl diphosphate + a nascent peptidoglycan with (L-alanyl-γ-D-glutamyl-L-lysyl-D-alanyl-D-alanine) pentapeptide | cytosol | - | (L_digitata_M_contig155006_1_1 and L_digitata_M_contig140470_1_1 and L_digitata_M_contig106589_1_1) or (L_digitata_M_contig123573_1_1) or (L_digitata_M_contig94723_1_1) or (L_digitata_M_contig47283_1_1) or (L_digitata_M_contig132074_1_1) or (L_digitata_M_contig56163_1_1) or (L_digitata_M_contig128207_1_1) or (L_digitata_M_contig136755_1_1) or (L_digitata_M_contig109712_1_1) or (L_digitata_M_contig133599_2_1) or (L_digitata_M_contig149028_1_1) or (L_digitata_M_contig97211_2_1) or (L_digitata_M_contig88209_2_1) or (L_digitata_M_contig69595_1_1) | -
peroxiredoxin | a reduced thioredoxin + an organic hydroperoxide -> an oxidized thioredoxin + H2O + an alcohol | cytosol | - | (L_digitata_M_contig42092_1_1) or (L_digitata_M_contig8954_1_1 and L_digitata_M_contig24810_1_1) or (L_digitata_M_contig59391_1_1) or (L_digitata_M_contig111974_1_1) or (L_digitata_M_contig1624_1_1) or (L_digitata_M_contig7583_2_1) or (L_digitata_M_contig3718_5_1 and L_digitata_M_contig14919_1_1) or (L_digitata_M_contig19584_1_1) or (L_digitata_M_contig42092_1_1 and L_digitata_M_contig33265_1_1) or (L_digitata_M_contig24810_1_1) or (L_digitata_M_contig126614_1_1) or (L_digitata_M_contig67447_1_1) or (L_digitata_M_contig2882_1_1) or (L_digitata_M_contig111974_1_1 and L_digitata_M_contig59391_1_1) or (L_digitata_M_contig120615_1_1) or (L_digitata_M_contig33265_1_1) or (L_digitata_M_contig74952_1_1) or (L_digitata_M_contig127786_1_1) or (L_digitata_M_contig119031_2_1) or (L_digitata_M_contig89856_1_1) | -
peroxiredoxin | a reduced thioredoxin + hydrogen peroxide -> an oxidized thioredoxin + 2 H2O | cytosol | - | (L_digitata_M_contig42092_1_1) or (L_digitata_M_contig8954_1_1 and L_digitata_M_contig24810_1_1) or (L_digitata_M_contig59391_1_1) or (L_digitata_M_contig111974_1_1) or (L_digitata_M_contig1624_1_1) or (L_digitata_M_contig7583_2_1) or (L_digitata_M_contig3718_5_1 and L_digitata_M_contig14919_1_1) or (L_digitata_M_contig19584_1_1) or (L_digitata_M_contig42092_1_1 and L_digitata_M_contig33265_1_1) or (L_digitata_M_contig24810_1_1) or (L_digitata_M_contig126614_1_1) or (L_digitata_M_contig67447_1_1) or (L_digitata_M_contig74952_1_1) or (L_digitata_M_contig2882_1_1) or (L_digitata_M_contig111974_1_1 and L_digitata_M_contig59391_1_1) or (L_digitata_M_contig120615_1_1) or (L_digitata_M_contig33265_1_1) or (L_digitata_M_contig127786_1_1) or (L_digitata_M_contig119031_2_1) or (L_digitata_M_contig89856_1_1) | -
Dihydrofolate:NADP+ oxidoreductase | NADPH + H+ + folate -> 7,8-dihydrofolate monoglutamate + NADP+ | cytosol | - | (L_digitata_M_contig102321_1_1) or (L_digitata_M_contig6995_1_1) or (L_digitata_M_contig2194_1_1) or (L_digitata_M_contig51368_4_1) or (L_digitata_M_contig135226_1_1) or (L_digitata_M_contig6995_1_1 and L_digitata_M_contig59046_1_1 and L_digitata_M_contig42544_1_1) or (L_digitata_M_contig59046_1_1) or (L_digitata_M_contig59046_1_1 and L_digitata_M_contig42544_1_1) or (L_digitata_M_contig86425_1_1) | -
5,6,7,8-Tetrahydrofolate:NADP+ oxidoreductase | NADPH + H+ + 7,8-dihydrofolate monoglutamate -> 5,6,7,8-tetrahydrofolate + NADP+ | cytosol | - | (L_digitata_M_contig2194_1_1) or (L_digitata_M_contig102321_1_1) or (L_digitata_M_contig6995_1_1) or (L_digitata_M_contig135226_1_1) or (L_digitata_M_contig6995_1_1 and L_digitata_M_contig59046_1_1 and L_digitata_M_contig42544_1_1) or (L_digitata_M_contig59046_1_1 and L_digitata_M_contig42544_1_1) or (L_digitata_M_contig51368_4_1) or (L_digitata_M_contig59046_1_1) or (L_digitata_M_contig86425_1_1) | -
RXN-22715 | D-erythrose 4-phosphate <-> D-threose 4-phosphate | cytosol | - | (L_digitata_M_contig3941_5_1) or (L_digitata_M_contig14116_2_1) or (L_digitata_M_contig1985_2_1) or (L_digitata_M_contig140264_1_1 and L_digitata_M_contig60826_1_1 and L_digitata_M_contig139318_1_1 and L_digitata_M_contig1985_2_1 and L_digitata_M_contig134225_1_1 and L_digitata_M_contig136891_1_1) or (L_digitata_M_contig139318_1_1) or (L_digitata_M_contig139318_1_1 and L_digitata_M_contig140264_1_1 and L_digitata_M_contig1985_2_1) or (L_digitata_M_contig140264_1_1) or (L_digitata_M_contig136891_1_1 and L_digitata_M_contig60826_1_1 and L_digitata_M_contig134225_1_1) or (L_digitata_M_contig4999_1_3) or (L_digitata_M_contig28615_1_1 and L_digitata_M_contig3941_5_1 and L_digitata_M_contig32980_4_1 and L_digitata_M_contig83240_1_1 and L_digitata_M_contig95216_1_1) or (L_digitata_M_contig28615_1_1 and L_digitata_M_contig83240_1_1 and L_digitata_M_contig32980_4_1) | -
RXN-22773 | prenyl phosphate + ATP -> prenyl diphosphate + ADP | cytosol | - | L_digitata_M_contig100182_1_1 | -
RXN-22895 | β-D-glucosyl-N-hexadecanoylsphingosine + H2O -> N-hexadecanoylsphingosine + D-glucopyranose | cytosol | - | L_digitata_M_contig22141_1_1 and L_digitata_M_contig18460_1_2 | -
RXN-22897 | β-D-glucosyl-(1↔1')-N-hexadecanoylsphinganine + H2O -> N-(hexadecanoyl)-sphinganine + Galactose | cytosol | - | L_digitata_M_contig22141_1_1 and L_digitata_M_contig18460_1_2 | -
RXN-22913 | 2-dehydropantoate + NADH + H+ -> (S)-pantoate + NAD+ | cytosol | - | (L_digitata_M_contig2274_3_1) or (L_digitata_M_contig107258_2_1 and L_digitata_M_contig77606_2_1) or (L_digitata_M_contig1206_5_1) or (L_digitata_M_contig4231_1_1) or (L_digitata_M_contig21433_1_1) or (L_digitata_M_contig98853_2_1 and L_digitata_M_contig79033_1_1) or (L_digitata_M_contig60089_2_1) or (L_digitata_M_contig122811_1_1) or (L_digitata_M_contig83079_3_1) | -
RXN-22920 | S-geranylgeranyl-L-cysteine + dioxygen + H2O -> geranylgeranal + L-cysteine + hydrogen peroxide | cytosol | - | L_digitata_M_contig11418_1_1 | -
Rab geranylgeranyltransferase | geranylgeranyl diphosphate + a protein that ends with a CaaL sequence -> a geranylgeranylated protein that ends with a CaaL sequence + diphosphate | cytosol | - | (L_digitata_M_contig5701_2_1) or (L_digitata_M_contig1825_1_1) or (L_digitata_M_contig13421_1_3) or (L_digitata_M_contig5701_2_1 and L_digitata_M_contig18157_2_1) or (L_digitata_M_contig7922_2_2) | -
UDP-L-rhamnose synthase | UDP-α-D-glucose + NADPH + H+ -> UDP-β-L-rhamnose + NADP+ + H2O | cytosol | - | (L_digitata_M_contig554_3_1 and L_digitata_M_contig61331_1_1) or (L_digitata_M_contig554_3_1) or (L_digitata_M_contig61331_1_1) or (L_digitata_M_contig1602_2_1) | -
(6R)-6-(L-erythro-1,2-dihydroxypropyl)-5,6,7,8-tetrahydro-4a-hydroxypterin hydro-lyase [(6R)-6-(L-erythro-1,2-dihydroxypropyl)-7,8-dihydro-6H-pterin-forming] | 4a-hydroxy-L-erythro-5,6,7,8-tetrahydrobiopterin -> (6R)-L-erythro-6,7-dihydrobiopterin + H2O | cytosol | - | (L_digitata_M_contig4094_1_1) or (L_digitata_M_contig123809_1_1) | -
RXN-21000 | (6R)-L-erythro-6,7-dihydrobiopterin -> L-erythro-7,8-dihydrobiopterin | cytosol | - | - | -
RXN-7919 | S-(2-hydroxyacyl)glutathione + H2O -> glutathione + a 2-hydroxy carboxylate + H+ | cytosol | - | (L_digitata_M_contig12526_2_4) or (L_digitata_M_contig7314_6_1) or (L_digitata_M_contig50461_1_1 and L_digitata_M_contig125955_1_1) or (L_digitata_M_contig51368_2_1) or (L_digitata_M_contig81056_1_1) or (L_digitata_M_contig132256_1_1) or (L_digitata_M_contig90154_2_1) or (L_digitata_M_contig8513_2_1) or (L_digitata_M_contig54788_4_1) or (L_digitata_M_contig79470_1_1) or (L_digitata_M_contig147778_1_1) or (L_digitata_M_contig59715_1_1) | -
Phosphoethanolamine phosphohydrolase | O-phosphoethanolamine + H2O -> ethanolamine + phosphate | cytosol | - | (L_digitata_M_contig3846_1_1) or (L_digitata_M_contig50752_1_1) | -
9-cis-epoxycarotenoid dioxygenase | a 9-cis-epoxycarotenoid + dioxygen -> 2-cis,4-trans-xanthoxin + a 12'-apo-carotenal | cytosol | - | (L_digitata_M_contig3289_6_1 and L_digitata_M_contig44159_1_1) or (L_digitata_M_contig117643_1_1 and L_digitata_M_contig153055_2_1 and L_digitata_M_contig38978_2_1 and L_digitata_M_contig44159_1_1 and L_digitata_M_contig3289_6_1 and L_digitata_M_contig29081_1_1 and L_digitata_M_contig86251_1_1 and L_digitata_M_contig127653_1_1) or (L_digitata_M_contig29081_1_1) | -
9-cis-epoxycarotenoid dioxygenase | 9-cis-violaxanthin + dioxygen -> 2-cis,4-trans-xanthoxin + (3S,5R,6S)-5,6-epoxy-3-hydroxy-5,6-dihydro-12'-apo-β-caroten-12'-al | cytosol | - | (L_digitata_M_contig29081_1_1) or (L_digitata_M_contig3289_6_1 and L_digitata_M_contig44159_1_1) or (L_digitata_M_contig117643_1_1 and L_digitata_M_contig153055_2_1 and L_digitata_M_contig38978_2_1 and L_digitata_M_contig44159_1_1 and L_digitata_M_contig3289_6_1 and L_digitata_M_contig29081_1_1 and L_digitata_M_contig86251_1_1 and L_digitata_M_contig127653_1_1) | -
L-Histidinol:NAD+ oxidoreductase | histidinol + 2 NAD+ + H2O -> L-histidine + 2 NADH + 3 H+ | cytosol | - | (L_digitata_M_contig89919_1_1) or (L_digitata_M_contig146247_1_1 and L_digitata_M_contig59436_2_1) or (L_digitata_M_contig3219_4_1) or (L_digitata_M_contig67619_1_1 and L_digitata_M_contig90340_1_1) or (L_digitata_M_contig146247_1_1 and L_digitata_M_contig59436_2_1 and L_digitata_M_contig45189_2_1 and L_digitata_M_contig89919_1_1 and L_digitata_M_contig70828_1_1) or (L_digitata_M_contig45189_2_1) or (L_digitata_M_contig125750_1_1) | -
rxn11625 | all-trans neurosporene -> β-zeacarotene | cytosol | - | (L_digitata_M_contig82274_1_1 and L_digitata_M_contig7039_3_1) or (L_digitata_M_contig7039_3_1 and L_digitata_M_contig82274_1_1 and L_digitata_M_contig7047_1_1 and L_digitata_M_contig51864_1_1) | -
rxn07646 | β-zeacarotene -> 7,8-dihydro-β-carotene | cytosol | - | (L_digitata_M_contig7039_3_1 and L_digitata_M_contig82274_1_1 and L_digitata_M_contig7047_1_1 and L_digitata_M_contig51864_1_1) or (L_digitata_M_contig82274_1_1 and L_digitata_M_contig7039_3_1) | -
rxn04769 | all-trans neurosporene -> α-zeacarotene | cytosol | - | (L_digitata_M_contig82274_1_1 and L_digitata_M_contig7039_3_1) or (L_digitata_M_contig7039_3_1 and L_digitata_M_contig82274_1_1 and L_digitata_M_contig7047_1_1 and L_digitata_M_contig51864_1_1) or (L_digitata_M_contig7039_3_1 and L_digitata_M_contig82274_1_1 and L_digitata_M_contig7047_1_1) or (L_digitata_M_contig82274_1_1 and L_digitata_M_contig7047_1_1 and L_digitata_M_contig7039_3_1 and L_digitata_M_contig51864_1_1 and L_digitata_M_contig143916_1_1) | -
ATP phosphohydrolase (quaternary-amine-importing) | a quaternary ammonium compound [extracellular] + H2O [cytosol] + ATP [cytosol] -> a quaternary ammonium compound [cytosol] + phosphate [cytosol] + ADP [cytosol] + H+ [cytosol] | several | - | (L_digitata_M_contig155138_1_1 and L_digitata_M_contig149450_1_1 and L_digitata_M_contig121298_1_1) or (L_digitata_M_contig65807_1_1) | -
meso-Tartaric acid:NAD+ oxidoreductase | NAD+ + meso-tartrate <-> H+ + 2-hydroxy-3-oxosuccinate + NADH | cytosol | - | L_digitata_M_contig140323_1_1 | -
tartrate dehydrogenase | NAD+ + L-tartrate <-> 2-hydroxy-3-oxosuccinate + H+ + NADH | cytosol | - | L_digitata_M_contig140323_1_1 | -
MsrA | a protein-L-methionine-(S)-S-oxide + a reduced thioredoxin -> a [protein]-L-methionine + an oxidized thioredoxin + H2O | cytosol | - | (L_digitata_M_contig5798_1_1) or (L_digitata_M_contig114625_2_1) or (L_digitata_M_contig27975_4_1) or (L_digitata_M_contig17385_2_1) or (L_digitata_M_contig38987_2_1) or (L_digitata_M_contig74349_1_1) or (L_digitata_M_contig114439_2_1) or (L_digitata_M_contig129940_1_1 and L_digitata_M_contig139784_1_1) or (L_digitata_M_contig25969_3_1) or (L_digitata_M_contig114625_2_1 and L_digitata_M_contig114439_2_1) or (L_digitata_M_contig25969_3_1 and L_digitata_M_contig129940_1_1 and L_digitata_M_contig139784_1_1) or (L_digitata_M_contig14227_2_1) or (L_digitata_M_contig637_2_5) or (L_digitata_M_contig54791_1_1) or (L_digitata_M_contig140447_1_1) or (L_digitata_M_contig151236_1_1) | -
N-ethylglycine:oxygen oxidoreductase (deaminating) | N-ethylglycine + dioxygen + H+ + H2O -> glyoxylate + ethylamine + hydrogen peroxide | cytosol | - | (L_digitata_M_contig121024_1_1) or (L_digitata_M_contig5625_4_2) or (L_digitata_M_contig155173_1_1) or (L_digitata_M_contig144266_1_1) or (L_digitata_M_contig144818_1_1) | -
S-adenosyl-L-methionine:cobalt-factor-II C20-methyltransferase | S-adenosyl-L-methionine + cobalt-precorrin-2 -> S-adenosyl-L-homocysteine + cobalt-precorrin-3 | cytosol | - | (L_digitata_M_contig71264_2_1) or (L_digitata_M_contig141140_1_1) | -
rxn11742 | (6R)-6-pyruvoyl-5,6,7,8-tetrahydropterin + 2 NADPH + 2 H+ -> (6R)-L-erythro-5,6,7,8-tetrahydrobiopterin + 2 NADP+ | cytosol | - | L_digitata_M_contig21823_1_1 and L_digitata_M_contig22212_1_2 | -
(1->4)-alpha-D-glucan:(1->4)-alpha-D-glucan 4-alpha-D-glycosyltransferase | an α-limit dextrin <-> a α-limit dextrin with short branches | cytosol | - | L_digitata_M_contig25752_1_1 | -
amylo-1,6-glucosidase | a α-limit dextrin with short branches + H2O -> a debranched α-limit dextrin + D-glucopyranose | cytosol | - | L_digitata_M_contig25752_1_1 | -
ATP:N-acetyl-D-hexosamine 1-phosphotransferase | ATP + an N-acetyl-D-hexosamine <-> ADP + an N-acetyl-α-D-hexosamine 1-phosphate + H+ | cytosol | - | L_digitata_M_contig153294_1_1 | -
1-dodecanol-O-arachinoyltransferase | arachidoyl-CoA + dodecan-1-ol <-> dodecyl icosanoate + CoA | cytosol | - | (L_digitata_M_contig61514_1_1 and L_digitata_M_contig6037_1_1) or (L_digitata_M_contig18310_1_1 and L_digitata_M_contig15411_2_1 and L_digitata_M_contig2299_1_1) or (L_digitata_M_contig15328_1_1) or (L_digitata_M_contig6037_1_1) | -
MLH | H2O + a 4-isopropenyl-7-methyloxepan-2-one -> a 6-hydroxy-3-isopropenylheptanoate + H+ | cytosol | - | L_digitata_M_contig3515_1_1 | -
RXN-9408 | dioxygen + limonene + NADPH + H+ -> a limonene-1,2-epoxide + NADP+ + H2O | cytosol | - | (L_digitata_M_contig86800_2_1 and L_digitata_M_contig117945_1_1) or (L_digitata_M_contig137765_1_1) or (L_digitata_M_contig138248_2_1) or (L_digitata_M_contig139566_1_1) | -
RXN-9443 | a 6-isopropenyl-3-methyloxepan-2-one + H2O -> H+ + a 6-hydroxy-5-isopropenyl-2-methylhexanoate | cytosol | - | L_digitata_M_contig3515_1_1 | -
CAO (ambiguous) | a primary amine + H2O + dioxygen + H+ -> an aldehyde + ammonium + hydrogen peroxide | cytosol | - | (L_digitata_M_contig7725_6_1) or (L_digitata_M_contig27625_1_1 and L_digitata_M_contig21936_1_1) or (L_digitata_M_contig10282_1_1 and L_digitata_M_contig45370_1_1) or (L_digitata_M_contig21936_1_1) or (L_digitata_M_contig10282_1_1) or (L_digitata_M_contig58986_1_1) | -
ADPRibase-Mn | CDP-choline + H2O -> CMP + phosphocholine + 2 H+ | cytosol | - | (L_digitata_M_contig68986_1_1) or (L_digitata_M_contig38626_1_1 and L_digitata_M_contig68986_1_1 and L_digitata_M_contig61482_1_1) or (L_digitata_M_contig38626_1_1 and L_digitata_M_contig68986_1_1) or (L_digitata_M_contig97444_1_1) | -
rxn02746 | 3-hydroxy-cis,cis-muconate <-> 2-maleylacetate | cytosol | - | - | -
MLH | H2O + a 7-isopropyl-4-methyloxepan-2-one -> a 6-hydroxy-3,7-dimethyloctanoate + H+ | cytosol | - | L_digitata_M_contig3515_1_1 | -
RXN0-1081 | an adenosine34 in [tRNAArg2] + H2O + H+ -> an inosine34 in [tRNAArg2] + ammonium | cytosol | - | L_digitata_M_contig591_2_1 | -
lipoate--GcvH protein ligase | [glycine cleavage system lipoyl-carrier protein]-L-lysine + ATP + (R)-lipoate -> AMP + diphosphate + a [glycine-cleavage complex H protein] N6-[(R)-lipoyl]-L-lysine + H+ | cytosol | - | (L_digitata_M_contig874_2_1 and L_digitata_M_contig4553_1_1 and L_digitata_M_contig10032_1_1 and L_digitata_M_contig3992_1_1 and L_digitata_M_contig14589_1_1 and L_digitata_M_contig20351_1_1) or (L_digitata_M_contig1269_12_1) or (L_digitata_M_contig2534_2_1) or (L_digitata_M_contig19515_1_1) or (L_digitata_M_contig874_2_1 and L_digitata_M_contig2961_1_1 and L_digitata_M_contig4553_1_1 and L_digitata_M_contig10032_1_1 and L_digitata_M_contig1269_12_1 and L_digitata_M_contig2534_2_1 and L_digitata_M_contig3992_1_1 and L_digitata_M_contig14589_1_1 and L_digitata_M_contig20351_1_1) or (L_digitata_M_contig4553_1_1 and L_digitata_M_contig14589_1_1 and L_digitata_M_contig20351_1_1) or (L_digitata_M_contig2961_1_1) or (L_digitata_M_contig14899_1_1 and L_digitata_M_contig14899_2_1) or (L_digitata_M_contig2266_2_2) or (L_digitata_M_contig43386_1_1 and L_digitata_M_contig110293_2_1 and L_digitata_M_contig56035_1_1 and L_digitata_M_contig20599_3_1 and L_digitata_M_contig64723_2_1 and L_digitata_M_contig35622_3_1 and L_digitata_M_contig28942_2_1 and L_digitata_M_contig19067_1_1 and L_digitata_M_contig114676_1_1 and L_digitata_M_contig46638_1_1) or (L_digitata_M_contig22135_2_4 and L_digitata_M_contig49734_2_1 and L_digitata_M_contig18551_1_1) or (L_digitata_M_contig4553_1_1 and L_digitata_M_contig10032_1_1 and L_digitata_M_contig3992_1_1 and L_digitata_M_contig14589_1_1 and L_digitata_M_contig20351_1_1) or (L_digitata_M_contig3992_1_1 and L_digitata_M_contig10032_1_1) or (L_digitata_M_contig8322_1_1) or (L_digitata_M_contig94592_1_1) or (L_digitata_M_contig3383_1_1) or (L_digitata_M_contig145321_1_1) or (L_digitata_M_contig25030_1_1) or (L_digitata_M_contig10088_1_1) | -
RXN0-1241 | S-adenosyl-L-methionine + a [ribosomal protein L3]-L-glutamine -> a [ribosomal protein L3]-N5-methyl-L-glutamine + S-adenosyl-L-homocysteine + H+ | cytosol | - | L_digitata_M_contig141479_1_1 | -
dihydrouridine synthase | a uridine in tRNA + NADPH + H+ -> a 5,6-dihydrouridine in tRNA + NADP+ | cytosol | - | (L_digitata_M_contig29894_1_1 and L_digitata_M_contig131513_1_1 and L_digitata_M_contig143005_1_1 and L_digitata_M_contig4006_6_1 and L_digitata_M_contig805_1_1 and L_digitata_M_contig151523_1_1 and L_digitata_M_contig92164_2_1 and L_digitata_M_contig122769_1_1) or (L_digitata_M_contig17621_1_1) or (L_digitata_M_contig29894_1_1) or (L_digitata_M_contig4689_1_1) or (L_digitata_M_contig3351_2_1) or (L_digitata_M_contig2281_1_1) or (L_digitata_M_contig21680_2_1) or (L_digitata_M_contig8882_1_1) or (L_digitata_M_contig26832_1_1) or (L_digitata_M_contig805_1_1) or (L_digitata_M_contig29894_1_1 and L_digitata_M_contig2281_1_1 and L_digitata_M_contig131513_1_1 and L_digitata_M_contig143005_1_1 and L_digitata_M_contig4006_6_1 and L_digitata_M_contig805_1_1 and L_digitata_M_contig151523_1_1 and L_digitata_M_contig92164_2_1 and L_digitata_M_contig122769_1_1) | -
ADPribose ribophosphohydrolase | ADP-D-ribose + H2O -> AMP + D-ribofuranose 5-phosphate + 2 H+ | cytosol | - | (L_digitata_M_contig24283_1_1 and L_digitata_M_contig18805_1_1) or (L_digitata_M_contig97444_1_1) or (L_digitata_M_contig23007_1_1) or (L_digitata_M_contig47847_1_1 and L_digitata_M_contig23007_1_1) or (L_digitata_M_contig38626_1_1) or (L_digitata_M_contig8157_2_2) or (L_digitata_M_contig24283_1_1) or (L_digitata_M_contig38626_1_1 and L_digitata_M_contig68986_1_1) or (L_digitata_M_contig68986_1_1) or (L_digitata_M_contig8157_2_2 and L_digitata_M_contig118811_2_1 and L_digitata_M_contig151728_1_1) or (L_digitata_M_contig38626_1_1 and L_digitata_M_contig68986_1_1 and L_digitata_M_contig61482_1_1) or (L_digitata_M_contig26361_1_1) or (L_digitata_M_contig147275_2_1) or (L_digitata_M_contig128623_1_1) | -
E. coli exonuclease V | a double stranded DNA + H2O -> a 5'-phosphooligonucleotide | cytosol | - | (L_digitata_M_contig150066_1_1) or (L_digitata_M_contig153065_1_1) or (L_digitata_M_contig29834_1_1) or (L_digitata_M_contig152415_1_1) or (L_digitata_M_contig121161_1_1) or (L_digitata_M_contig124861_1_1) or (L_digitata_M_contig112998_1_1) or (L_digitata_M_contig106165_1_1) | -
purine-specific mismatch base pair DNA N-glycosylase | DNA with adenine:7,8-dihydro-8-oxoguanine mismatch + H2O -> a DNA containing an apurinic/apyrimidinic site + adenine | cytosol | - | (L_digitata_M_contig9367_1_1 and L_digitata_M_contig13430_1_1) or (L_digitata_M_contig13957_5_1 and L_digitata_M_contig13957_3_1) or (L_digitata_M_contig13430_1_1) or (L_digitata_M_contig9761_3_1) or (L_digitata_M_contig115706_1_1 and L_digitata_M_contig128987_1_1) or (L_digitata_M_contig13957_5_1) or (L_digitata_M_contig13957_5_1 and L_digitata_M_contig13957_3_1 and L_digitata_M_contig9761_3_1) | -
peroxiredoxin | a reduced thioredoxin + hydrogen peroxide -> an oxidized thioredoxin + 2 H2O | cytosol | - | (L_digitata_M_contig7583_2_1) or (L_digitata_M_contig1624_1_1) or (L_digitata_M_contig59391_1_1) or (L_digitata_M_contig74952_1_1) or (L_digitata_M_contig8954_1_1 and L_digitata_M_contig24810_1_1) or (L_digitata_M_contig111974_1_1) or (L_digitata_M_contig42092_1_1) or (L_digitata_M_contig24810_1_1) or (L_digitata_M_contig42092_1_1 and L_digitata_M_contig33265_1_1) or (L_digitata_M_contig126614_1_1) or (L_digitata_M_contig33265_1_1) or (L_digitata_M_contig19584_1_1) or (L_digitata_M_contig3718_5_1 and L_digitata_M_contig14919_1_1) or (L_digitata_M_contig67447_1_1) or (L_digitata_M_contig2882_1_1) or (L_digitata_M_contig111974_1_1 and L_digitata_M_contig59391_1_1) or (L_digitata_M_contig120615_1_1) or (L_digitata_M_contig127786_1_1) or (L_digitata_M_contig119031_2_1) or (L_digitata_M_contig89856_1_1) | -
hydroxypyruvate reductase (NADP+) | H+ + hydroxypyruvate + NADPH -> D-glycerate + NADP+ | cytosol | - | (L_digitata_M_contig108163_1_1) or (L_digitata_M_contig26348_1_2) | -
(R,R)-Tartrate carboxy-lyase | H+ + L-tartrate <-> D-glycerate + CO2 | cytosol | - | L_digitata_M_contig140323_1_1 | -
N-methyl-L-amino-acid oxidase | dioxygen + H2O + N-methyl-L-tryptophan -> hydrogen peroxide + L-tryptophan + formaldehyde | cytosol | - | L_digitata_M_contig91113_1_1 | -
RXN0-3241 | H2O + β-aspartyl dipeptide -> a proteinogenic amino acid + L-aspartate | cytosol | - | L_digitata_M_contig92878_1_1 | -
RXN0-4261 | H2O + ATP + a supercoiled duplex DNA -> ADP + phosphate + 2 a single stranded DNA | cytosol | - | (L_digitata_M_contig8270_1_1 and L_digitata_M_contig18115_2_1 and L_digitata_M_contig3272_1_1 and L_digitata_M_contig3272_2_1) or (L_digitata_M_contig9824_1_1 and L_digitata_M_contig14469_4_1 and L_digitata_M_contig14469_3_1 and L_digitata_M_contig11018_1_1 and L_digitata_M_contig47874_1_1) or (L_digitata_M_contig654_1_1 and L_digitata_M_contig654_2_7) or (L_digitata_M_contig13900_3_1) or (L_digitata_M_contig2132_1_1) or (L_digitata_M_contig9936_2_1 and L_digitata_M_contig9309_1_2) or (L_digitata_M_contig30872_1_1 and L_digitata_M_contig17130_2_1) or (L_digitata_M_contig7002_1_1) or (L_digitata_M_contig1947_3_1) or (L_digitata_M_contig842_5_1) or (L_digitata_M_contig20620_1_1 and L_digitata_M_contig13032_5_1 and L_digitata_M_contig13032_4_1 and L_digitata_M_contig13032_6_1) or (L_digitata_M_contig1069_3_1) or (L_digitata_M_contig45730_1_2) or (L_digitata_M_contig47_7_1) or (L_digitata_M_contig32540_1_2) or (L_digitata_M_contig32340_1_2) or (L_digitata_M_contig10664_1_1) or (L_digitata_M_contig47168_1_1 and L_digitata_M_contig34108_1_1 and L_digitata_M_contig53517_1_1) or (L_digitata_M_contig13467_4_1) or (L_digitata_M_contig5302_3_1) or (L_digitata_M_contig26103_1_1) or (L_digitata_M_contig65352_1_1) or (L_digitata_M_contig5862_4_1 and L_digitata_M_contig5862_1_1) or (L_digitata_M_contig405_1_5) or (L_digitata_M_contig11171_1_1) or (L_digitata_M_contig2198_4_1) or (L_digitata_M_contig3656_1_1) or (L_digitata_M_contig1835_1_1) or (L_digitata_M_contig588_1_10) or (L_digitata_M_contig3704_1_2) or (L_digitata_M_contig38184_2_1 and L_digitata_M_contig10258_1_1) or (L_digitata_M_contig10758_1_1 and L_digitata_M_contig108090_1_1 and L_digitata_M_contig10445_1_1) or (L_digitata_M_contig29834_1_1 and L_digitata_M_contig4403_3_1 and L_digitata_M_contig1937_2_1 and L_digitata_M_contig66540_1_1) or (L_digitata_M_contig27593_2_1) or (L_digitata_M_contig57933_1_1) or (L_digitata_M_contig29879_1_2 and L_digitata_M_contig25764_1_1) or (L_digitata_M_contig19614_5_1) or (L_digitata_M_contig58085_1_1) or (L_digitata_M_contig405_4_2) or (L_digitata_M_contig5243_1_1) or (L_digitata_M_contig48498_1_1 and L_digitata_M_contig81319_2_1 and L_digitata_M_contig426_5_1 and L_digitata_M_contig68326_1_1 and L_digitata_M_contig56067_1_1 and L_digitata_M_contig28669_3_1 and L_digitata_M_contig117638_1_1 and L_digitata_M_contig56067_2_1 and L_digitata_M_contig32294_1_1) or (L_digitata_M_contig1223_1_2) or (L_digitata_M_contig36202_1_1) or (L_digitata_M_contig1591_1_3) or (L_digitata_M_contig6770_1_3) or (L_digitata_M_contig1967_6_1) or (L_digitata_M_contig25860_1_1) or (L_digitata_M_contig71893_1_1 and L_digitata_M_contig140358_1_1 and L_digitata_M_contig60551_1_1 and L_digitata_M_contig25115_2_1) or (L_digitata_M_contig103424_1_1) or (L_digitata_M_contig2152_2_1) or (L_digitata_M_contig53878_2_1 and L_digitata_M_contig53878_1_1 and L_digitata_M_contig18355_1_1 and L_digitata_M_contig36916_1_1) or (L_digitata_M_contig21781_1_1 and L_digitata_M_contig135312_1_1 and L_digitata_M_contig3658_1_1 and L_digitata_M_contig2755_3_1 and L_digitata_M_contig24258_1_1 and L_digitata_M_contig81639_1_1 and L_digitata_M_contig5985_1_1 and L_digitata_M_contig75247_1_1 and L_digitata_M_contig39577_4_1) or (L_digitata_M_contig6171_1_2) or (L_digitata_M_contig9417_1_2) or (L_digitata_M_contig4570_7_1) or (L_digitata_M_contig55660_1_1) or (L_digitata_M_contig36916_1_1) or (L_digitata_M_contig13032_5_1 and L_digitata_M_contig20620_1_1 and L_digitata_M_contig13032_6_1 and L_digitata_M_contig37863_1_1 and L_digitata_M_contig13032_7_1 and L_digitata_M_contig13032_4_1 and L_digitata_M_contig54411_1_2) or (L_digitata_M_contig20121_1_1) or (L_digitata_M_contig32294_1_1 and L_digitata_M_contig117638_1_1 and L_digitata_M_contig426_5_1) or (L_digitata_M_contig23360_1_2 and L_digitata_M_contig21551_1_1 and L_digitata_M_contig5862_4_1 and L_digitata_M_contig5862_1_1) or (L_digitata_M_contig1653_1_1) or (L_digitata_M_contig41586_1_1) or (L_digitata_M_contig2152_1_1) or (L_digitata_M_contig6674_1_2) or (L_digitata_M_contig6620_1_2) or (L_digitata_M_contig18050_4_1 and L_digitata_M_contig74557_3_1 and L_digitata_M_contig24794_2_1 and L_digitata_M_contig131085_1_1 and L_digitata_M_contig107834_1_1 and L_digitata_M_contig114470_1_1) or (L_digitata_M_contig1069_4_1 and L_digitata_M_contig3349_1_1 and L_digitata_M_contig1069_3_1) or (L_digitata_M_contig4138_1_1) or (L_digitata_M_contig45730_1_2 and L_digitata_M_contig96532_1_1 and L_digitata_M_contig56102_1_1) or (L_digitata_M_contig61166_1_1) or (L_digitata_M_contig30872_2_1) or (L_digitata_M_contig154683_1_1) or (L_digitata_M_contig16128_1_1 and L_digitata_M_contig11605_1_1) or (L_digitata_M_contig21551_1_1) or (L_digitata_M_contig22983_1_1) or (L_digitata_M_contig2653_1_1) or (L_digitata_M_contig137505_1_1 and L_digitata_M_contig132852_1_1 and L_digitata_M_contig124354_1_1 and L_digitata_M_contig126724_1_1 and L_digitata_M_contig91057_2_1 and L_digitata_M_contig119496_1_1 and L_digitata_M_contig138571_1_1) or (L_digitata_M_contig38997_1_1 and L_digitata_M_contig65733_1_1 and L_digitata_M_contig5559_4_1 and L_digitata_M_contig3656_1_1) or (L_digitata_M_contig4855_1_1 and L_digitata_M_contig75653_1_1 and L_digitata_M_contig58073_1_1 and L_digitata_M_contig50732_1_1) or (L_digitata_M_contig11171_2_1 and L_digitata_M_contig30415_2_1 and L_digitata_M_contig58029_1_1) or (L_digitata_M_contig83333_1_1 and L_digitata_M_contig10295_4_1 and L_digitata_M_contig117082_2_1 and L_digitata_M_contig91451_1_1 and L_digitata_M_contig110187_1_1 and L_digitata_M_contig116010_1_1 and L_digitata_M_contig97358_2_1 and L_digitata_M_contig104062_1_1 and L_digitata_M_contig34845_1_1 and L_digitata_M_contig119534_1_1 and L_digitata_M_contig127587_1_1) or (L_digitata_M_contig53517_1_1) or (L_digitata_M_contig15634_3_2 and L_digitata_M_contig75648_1_1) or (L_digitata_M_contig510_3_1) or (L_digitata_M_contig42033_2_1 and L_digitata_M_contig29798_1_1 and L_digitata_M_contig54719_2_1 and L_digitata_M_contig54719_1_1 and L_digitata_M_contig42033_1_1) or (L_digitata_M_contig7959_5_1) or (L_digitata_M_contig93944_1_1 and L_digitata_M_contig6674_1_2) or (L_digitata_M_contig20121_1_1 and L_digitata_M_contig45134_1_2) or (L_digitata_M_contig40543_3_1 and L_digitata_M_contig36916_1_1 and L_digitata_M_contig14389_1_1 and L_digitata_M_contig104602_1_1 and L_digitata_M_contig32540_1_2 and L_digitata_M_contig53878_1_1 and L_digitata_M_contig18355_1_1 and L_digitata_M_contig53878_2_1 and L_digitata_M_contig40543_1_1) | -
NADH pyrophosphatase | NADH + H2O -> AMP + reduced β-nicotinamide D-ribonucleotide + 2 H+ | cytosol | - | (L_digitata_M_contig24283_1_1) or (L_digitata_M_contig131825_2_1) or (L_digitata_M_contig24283_1_1 and L_digitata_M_contig18805_1_1) or (L_digitata_M_contig33664_1_1) or (L_digitata_M_contig10974_4_1) or (L_digitata_M_contig28095_1_1) | -
aminopeptidase | an aminopeptidase substrate + H2O -> a peptide + a proteinogenic amino acid + 2 H+ | cytosol | - | (L_digitata_M_contig34353_1_2 and L_digitata_M_contig88248_1_1 and L_digitata_M_contig148065_1_1) or (L_digitata_M_contig31777_4_1 and L_digitata_M_contig31777_1_1 and L_digitata_M_contig7750_1_2 and L_digitata_M_contig7750_3_1) or (L_digitata_M_contig3351_2_1) or (L_digitata_M_contig1391_15_1) or (L_digitata_M_contig11156_1_2 and L_digitata_M_contig58997_1_1 and L_digitata_M_contig85460_1_1 and L_digitata_M_contig23750_1_1 and L_digitata_M_contig85905_1_1) or (L_digitata_M_contig21590_2_1 and L_digitata_M_contig151383_1_1 and L_digitata_M_contig7806_1_1) or (L_digitata_M_contig47363_1_2 and L_digitata_M_contig17357_2_1 and L_digitata_M_contig625_6_2 and L_digitata_M_contig13967_1_1) or (L_digitata_M_contig44959_1_1) or (L_digitata_M_contig25592_2_1) or (L_digitata_M_contig11591_1_1 and L_digitata_M_contig29895_1_1 and L_digitata_M_contig24534_1_1 and L_digitata_M_contig29895_3_1 and L_digitata_M_contig15117_1_1 and L_digitata_M_contig13504_1_1 and L_digitata_M_contig40139_1_1 and L_digitata_M_contig29895_2_1) or (L_digitata_M_contig22469_2_1) or (L_digitata_M_contig88248_1_1 and L_digitata_M_contig148065_1_1) or (L_digitata_M_contig26262_1_1 and L_digitata_M_contig45996_1_3) or (L_digitata_M_contig85460_1_1 and L_digitata_M_contig58997_1_1 and L_digitata_M_contig23750_1_1 and L_digitata_M_contig85905_1_1) or (L_digitata_M_contig17357_2_1) or (L_digitata_M_contig22996_1_1) or (L_digitata_M_contig40139_1_1) or (L_digitata_M_contig11591_1_1) or (L_digitata_M_contig7806_1_1) or (L_digitata_M_contig124605_1_1) or (L_digitata_M_contig40746_1_1) or (L_digitata_M_contig80539_1_1) or (L_digitata_M_contig34353_1_2) or (L_digitata_M_contig47363_1_2) or (L_digitata_M_contig7750_1_2) or (L_digitata_M_contig72621_1_1) or (L_digitata_M_contig56188_1_1) or (L_digitata_M_contig31777_1_1) or (L_digitata_M_contig11263_1_1 and L_digitata_M_contig99825_1_1) or (L_digitata_M_contig31777_4_1 and L_digitata_M_contig31777_1_1 and L_digitata_M_contig7750_3_1) or (L_digitata_M_contig23627_1_1 and L_digitata_M_contig41382_1_1 and L_digitata_M_contig54465_1_1) or (L_digitata_M_contig124605_1_1 and L_digitata_M_contig52694_1_1) or (L_digitata_M_contig15117_1_1 and L_digitata_M_contig11591_1_1) or (L_digitata_M_contig20808_5_1) or (L_digitata_M_contig11218_1_1 and L_digitata_M_contig639_2_1 and L_digitata_M_contig141997_1_1) or (L_digitata_M_contig13504_1_1) or (L_digitata_M_contig29895_1_1) or (L_digitata_M_contig24534_1_1) or (L_digitata_M_contig15117_1_1) or (L_digitata_M_contig4507_1_1) or (L_digitata_M_contig148065_1_1) or (L_digitata_M_contig45996_3_1) or (L_digitata_M_contig11156_1_2) or (L_digitata_M_contig1391_13_1) or (L_digitata_M_contig34353_1_2 and L_digitata_M_contig72405_1_1 and L_digitata_M_contig148065_1_1 and L_digitata_M_contig89190_1_1 and L_digitata_M_contig88248_1_1) or (L_digitata_M_contig51558_1_1) or (L_digitata_M_contig137032_1_1 and L_digitata_M_contig126512_1_1) or (L_digitata_M_contig11263_1_1 and L_digitata_M_contig99825_1_1 and L_digitata_M_contig36540_1_1 and L_digitata_M_contig22996_1_1) or (L_digitata_M_contig151383_1_1 and L_digitata_M_contig21590_2_1) or (L_digitata_M_contig141997_1_1) or (L_digitata_M_contig31777_4_1 and L_digitata_M_contig7750_3_1) or (L_digitata_M_contig116233_1_1) or (L_digitata_M_contig17863_1_1) or (L_digitata_M_contig14065_2_1) or (L_digitata_M_contig45073_1_1) or (L_digitata_M_contig101909_1_1) or (L_digitata_M_contig122098_1_1) or (L_digitata_M_contig39225_1_1) or (L_digitata_M_contig109453_1_1) | -
RXN0-5101 | N-ethylmaleimide + NADPH + H+ -> N-ethylsuccinimide + NADP+ | cytosol | - | L_digitata_M_contig1485_6_1 and L_digitata_M_contig69193_1_2 | -
RXN0-5122 | ADP-L-glycero-β-D-manno-heptose + glucosyl-(heptosyl)2-Kdo2-lipid A-phosphate -> glucosyl-(heptosyl)3-Kdo2-lipid A-phosphate (E. coli) + ADP + H+ | cytosol | - | L_digitata_M_contig86840_2_1 | -
3-methyladenine DNA glycosylase I | an N3-methyladenine in DNA + H2O -> a DNA containing an apurinic/apyrimidinic site + 3-methyladenine | cytosol | - | L_digitata_M_contig148383_1_1 | -